Organism: Oryza alta
Source: MapMan bin assignment (PLAZA 5.0)

Subgroup 1 (2):
GWHGAZTO037299, GWHGAZTO086155

Rhamnosyltransferase (10):
GWHGAZTO038026, GWHGAZTO038035, GWHGAZTO038041, GWHGAZTO049077, GWHGAZTO049078, GWHGAZTO086836, GWHGAZTO086838, GWHGAZTO095718, GWHGAZTO095722, GWHGAZTO095723

MapMan bin: Secondary metabolism > phenolics > flavonoid biosynthesis > flavonol glycosides
Identifier: 9.2.2.7
Parent bin: Secondary metabolism > phenolics > flavonoid biosynthesis
Child terms with annotated genes: Secondary metabolism > phenolics > flavonoid biosynthesis > flavonol glycosides > flavonol-3-O-rhamnosyltransferase (2); Secondary metabolism > phenolics > flavonoid biosynthesis > flavonol glycosides > flavonol-3-O-glycoside rhamnosyltransferase (10)
